# Protein biosynthesis > ribosome biogenesis > rRNA biosynthesis > rRNA transcription > rDNA transcriptional regulator (MAS2)

Organism: Cucumis sativus L.
Source: MapMan bin assignment (PLAZA 5.0)

Genes assigned to this bin (1):
- CsaV3_3G039920

Identifier: 17.1.1.1.3
Parent bin: Protein biosynthesis > ribosome biogenesis > rRNA biosynthesis > rRNA transcription
